Pantothenate/CoA biosynthesis in Solibaculum mannosilyticum 12CBH8

Genome GCF_015140235.1 (Clostridia); 3 of 13 orthologous groups present.

- CoaBC, Phosphopantothenoylcysteine synthetase (COG0452; EC 4.1.1.36;EC 6.3.2.5): C12CBH8_RS04150 (WP_099323417.1, 401 aa)
  N-[(R)-4-phosphopantothenoyl]-L-cysteine + H(+) = (R)-4'-phosphopantetheine + CO2; (R)-4'-phosphopantothenate + L-cysteine + CTP = N-[(R)-4-phosphopantothenoyl]-L-cysteine + CMP + diphosphate + H(+)
- CoaD, Phosphopantetheine adenylyltransferase (COG0669; EC 2.7.7.3): C12CBH8_RS03495 (WP_171846422.1, 163 aa)
  (R)-4'-phosphopantetheine + ATP + H(+) = 3'-dephospho-CoA + diphosphate
- CoaE, Dephospho-CoA kinase (COG0237; EC 2.7.1.24): C12CBH8_RS03530 (WP_215533544.1, 203 aa)
  3'-dephospho-CoA + ATP = ADP + CoA + H(+)
Not found in this genome: PanB (COG0413), PanE (COG1893), PanD (COG0853), GadA (COG0076), PanC (COG0414), aPPS (COG1701), CoaA (COG1072), PanK (COG5146), PoK (COG1829), CAB4 (COG1019)
